RNA processing > RNA homeostasis > Exosome complex > associated co-factor activities > Nuclear Exosome Targeting (NEXT) activation complex > component ZCCHC8
Solanum lycopersicum, MapMan bin assignment (MapMan store resource 539)

Identifier: 16.4.2.2.3.3
Parent bin: RNA processing > RNA homeostasis > Exosome complex > associated co-factor activities > Nuclear Exosome Targeting (NEXT) activation complex

Genes assigned to this bin (1):
- LOC101255771 (uncharacterized LOC101255771)
